Clusters of the STRING functional association network
Organism: Batrachochytrium dendrobatidis JAM81
Each line gives the genes, then the name.

F4NRC2_BATDJ, F4NSK5_BATDJ, F4NTN0_BATDJ, F4NTR3_BATDJ, F4NTV1_BATDJ, F4NUA8_BATDJ, F4NUP2_BATDJ, F4NUU5_BATDJ, F4NV49_BATDJ, F4NV73_BATDJ, F4NVV4_BATDJ, F4NX10_BATDJ, F4NXZ8_BATDJ, MCM7, F4NYM4_BATDJ, F4NZM7_BATDJ, F4NZP0_BATDJ, F4P1S6_BATDJ, F4P1V0_BATDJ, F4P1Y0_BATDJ, F4P2E1_BATDJ, F4P348_BATDJ, F4P4K8_BATDJ, F4P4L1_BATDJ, F4P537_BATDJ, F4P5B9_BATDJ, F4P651_BATDJ, F4P6S8_BATDJ, F4P7K2_BATDJ, F4P7T9_BATDJ, F4P7U2_BATDJ, F4P812_BATDJ, F4P839_BATDJ, F4P8T2_BATDJ, F4PAA7_BATDJ, F4PBA2_BATDJ, F4PBC8_BATDJ, F4PBS7_BATDJ, F4PBW7_BATDJ, F4PCW0_BATDJ, F4PCX6_BATDJ, F4PD90_BATDJ, F4PDA4_BATDJ, F4PDL4_BATDJ, F4PEQ0_BATDJ -> G2/M Checkpoints, and Unwinding of DNA
F4NSK5_BATDJ, F4NTN0_BATDJ, F4NTR3_BATDJ, F4NTV1_BATDJ, F4NUA8_BATDJ, F4NUP2_BATDJ, F4NUU5_BATDJ, F4NV49_BATDJ, F4NV73_BATDJ, F4NVV4_BATDJ, F4NX10_BATDJ, F4NXZ8_BATDJ, MCM7, F4NZM7_BATDJ, F4NZP0_BATDJ, F4P1V0_BATDJ, F4P1Y0_BATDJ, F4P2E1_BATDJ, F4P348_BATDJ, F4P537_BATDJ, F4P5B9_BATDJ, F4P651_BATDJ, F4P6S8_BATDJ, F4P7K2_BATDJ, F4P7T9_BATDJ, F4P7U2_BATDJ, F4P812_BATDJ, F4P839_BATDJ, F4P8T2_BATDJ, F4PAA7_BATDJ, F4PBA2_BATDJ, F4PBC8_BATDJ, F4PBS7_BATDJ, F4PBW7_BATDJ, F4PCX6_BATDJ, F4PD90_BATDJ, F4PDA4_BATDJ, F4PDL4_BATDJ, F4PEQ0_BATDJ -> Nuclear DNA replication, and Transcriptional Regulation by E2F6
F4NRB3_BATDJ, F4NRJ2_BATDJ, F4NRU7_BATDJ, F4NRV7_BATDJ, F4NS97_BATDJ, F4NSF6_BATDJ, F4NSZ1_BATDJ, F4NT42_BATDJ, F4NTB8_BATDJ, F4NTC2_BATDJ, F4NTH8_BATDJ, F4NTP7_BATDJ, F4NTZ9_BATDJ, F4NU12_BATDJ, F4NUL4_BATDJ, F4NUN8_BATDJ, F4NVE5_BATDJ, F4NVL2_BATDJ, F4NVP4_BATDJ, F4NVY6_BATDJ, F4NWB6_BATDJ, F4NWC9_BATDJ, F4NWF9_BATDJ, F4NZA1_BATDJ, BATDEDRAFT_183, F4P0I6_BATDJ, F4P1C6_BATDJ, F4P212_BATDJ, F4P4J4_BATDJ, F4P4J5_BATDJ, F4P4M8_BATDJ, F4P5U4_BATDJ, F4P622_BATDJ, F4P6G9_BATDJ, F4P6X8_BATDJ, F4P7A8_BATDJ, F4P7B1_BATDJ, F4P7G2_BATDJ, F4P8L8_BATDJ, F4P8S6_BATDJ, F4P912_BATDJ, F4P9G7_BATDJ, F4PAA1_BATDJ, F4PAR1_BATDJ, F4PAW3_BATDJ, F4PB04_BATDJ, F4PBB4_BATDJ, F4PBK8_BATDJ, F4PBV0_BATDJ, F4PC72_BATDJ, F4PDV7_BATDJ, F4PFY6_BATDJ -> Mixed, incl. ATPase complex, and Histone deacetylase complex
F4NSK5_BATDJ, F4NTR3_BATDJ, F4NTV1_BATDJ, F4NUA8_BATDJ, F4NUP2_BATDJ, F4NUU5_BATDJ, F4NV49_BATDJ, F4NV73_BATDJ, F4NVV4_BATDJ, F4NX10_BATDJ, F4NXZ8_BATDJ, MCM7, F4NZM7_BATDJ, F4NZP0_BATDJ, F4P1V0_BATDJ, F4P1Y0_BATDJ, F4P348_BATDJ, F4P537_BATDJ, F4P5B9_BATDJ, F4P651_BATDJ, F4P6S8_BATDJ, F4P7K2_BATDJ, F4P7T9_BATDJ, F4P7U2_BATDJ, F4P812_BATDJ, F4P839_BATDJ, F4P8T2_BATDJ, F4PBA2_BATDJ, F4PBC8_BATDJ, F4PCX6_BATDJ, F4PD90_BATDJ, F4PDA4_BATDJ, F4PDL4_BATDJ, F4PEQ0_BATDJ -> Nuclear DNA replication, and Orc1 removal from chromatin
F4NTR3_BATDJ, F4NTV1_BATDJ, F4NUA8_BATDJ, F4NUP2_BATDJ, F4NV49_BATDJ, F4NV73_BATDJ, F4NVV4_BATDJ, F4NXZ8_BATDJ, MCM7, F4NZM7_BATDJ, F4NZP0_BATDJ, F4P1V0_BATDJ, F4P1Y0_BATDJ, F4P348_BATDJ, F4P537_BATDJ, F4P651_BATDJ, F4P6S8_BATDJ, F4P7T9_BATDJ, F4P7U2_BATDJ, F4P812_BATDJ, F4P839_BATDJ, F4P8T2_BATDJ, F4PBA2_BATDJ, F4PBC8_BATDJ, F4PCX6_BATDJ, F4PD90_BATDJ, F4PDA4_BATDJ, F4PDL4_BATDJ, F4PEQ0_BATDJ -> DNA replication preinitiation complex, and Orc1 removal from chromatin
F4NRB3_BATDJ, F4NRJ2_BATDJ, F4NRV7_BATDJ, F4NSZ1_BATDJ, F4NTC2_BATDJ, F4NTP7_BATDJ, F4NTZ9_BATDJ, F4NUL4_BATDJ, F4NVL2_BATDJ, F4NVP4_BATDJ, F4NWB6_BATDJ, F4NZA1_BATDJ, F4P0I6_BATDJ, F4P1C6_BATDJ, F4P212_BATDJ, F4P4M8_BATDJ, F4P5U4_BATDJ, F4P6X8_BATDJ, F4P7B1_BATDJ, F4P7G2_BATDJ, F4P8L8_BATDJ, F4P8S6_BATDJ, F4P9G7_BATDJ, F4PAA1_BATDJ, F4PBB4_BATDJ, F4PBK8_BATDJ, F4PBV0_BATDJ, F4PC72_BATDJ -> Mixed, incl. Histone deacetylase complex, and SNF2, N-terminal
F4NTV1_BATDJ, F4NUA8_BATDJ, F4NUP2_BATDJ, F4NV49_BATDJ, F4NV73_BATDJ, F4NVV4_BATDJ, F4NXZ8_BATDJ, MCM7, F4NZP0_BATDJ, F4P1V0_BATDJ, F4P348_BATDJ, F4P651_BATDJ, F4P6S8_BATDJ, F4PBA2_BATDJ, F4PCX6_BATDJ, F4PEQ0_BATDJ -> CDC6 association with the ORC:origin complex, and MCM domain
F4NTV1_BATDJ, F4NUA8_BATDJ, F4NV49_BATDJ, F4NXZ8_BATDJ, MCM7, F4P1V0_BATDJ, F4P348_BATDJ, F4P6S8_BATDJ -> Pre-replicative complex, and AAA lid domain
F4NRB3_BATDJ, F4NRJ2_BATDJ, F4NSZ1_BATDJ, F4NTZ9_BATDJ, F4NVP4_BATDJ, F4NWB6_BATDJ, F4NZA1_BATDJ, F4P0I6_BATDJ, F4P1C6_BATDJ, F4P212_BATDJ, F4P4M8_BATDJ, F4P7G2_BATDJ, F4P8L8_BATDJ, F4P8S6_BATDJ, F4PAA1_BATDJ, F4PBB4_BATDJ, F4PBK8_BATDJ, F4PBV0_BATDJ, F4PC72_BATDJ -> Mixed, incl. Histone deacetylation, and Paired amphipathic helix
F4NSZ1_BATDJ, F4NZA1_BATDJ, F4P0I6_BATDJ, F4P1C6_BATDJ, F4P4M8_BATDJ, F4P7G2_BATDJ, F4P8L8_BATDJ, F4P8S6_BATDJ, F4PAA1_BATDJ, F4PBB4_BATDJ, F4PBK8_BATDJ, F4PC72_BATDJ -> Mixed, incl. Histone deacetylation, and Paired amphipathic helix
F4NTR3_BATDJ, F4NZM7_BATDJ, F4P1Y0_BATDJ, F4P537_BATDJ, F4P7T9_BATDJ, F4P7U2_BATDJ, F4P812_BATDJ, F4P839_BATDJ, F4P8T2_BATDJ, F4PBC8_BATDJ, F4PD90_BATDJ, F4PDA4_BATDJ, F4PDL4_BATDJ -> Unwinding of DNA, and Double-strand break repair via break-induced replication
F4P537_BATDJ, F4P7T9_BATDJ, F4P7U2_BATDJ, F4P839_BATDJ, F4P8T2_BATDJ, F4PBC8_BATDJ, F4PD90_BATDJ, F4PDA4_BATDJ -> GINS, helical bundle-like domain superfamily, and MCM N-terminal domain
F4P1C6_BATDJ, F4P4M8_BATDJ, F4PAA1_BATDJ, F4PBK8_BATDJ, F4PC72_BATDJ -> HDACs deacetylate histones, and Paired amphipathic helix
F4NW24_BATDJ, F4NYU2_BATDJ, F4P158_BATDJ, F4P2V2_BATDJ, F4P3V7_BATDJ, F4P7T1_BATDJ, F4P955_BATDJ, F4P982_BATDJ, F4PE97_BATDJ, F4PEI6_BATDJ -> Telomere cap complex, and peptidyl-L-cysteine S-palmitoylation
F4P2V2_BATDJ, F4P3V7_BATDJ, F4P7T1_BATDJ, F4PE97_BATDJ, F4PEI6_BATDJ -> Telomere cap complex
F4NSQ1_BATDJ, F4NVV0_BATDJ, SLX1, F4P4G4_BATDJ, F4P4G5_BATDJ, F4P5T9_BATDJ, F4P824_BATDJ, F4P977_BATDJ, F4P980_BATDJ, F4P9D8_BATDJ, F4P9S8_BATDJ -> Fanconi Anemia Pathway
F4NVV0_BATDJ, F4P4G5_BATDJ, F4P824_BATDJ, F4P977_BATDJ, F4P9D8_BATDJ -> DNA polymerase binding, and FANCL C-terminal domain
F4NS83_BATDJ, F4NSB9_BATDJ, F4NSW9_BATDJ, F4NSY7_BATDJ, F4NSY8_BATDJ, F4NT18_BATDJ, F4NTQ1_BATDJ, F4NVU8_BATDJ, F4NXE5_BATDJ, F4NXU6_BATDJ, F4NZZ5_BATDJ, F4P0A4_BATDJ, F4P0N0_BATDJ, F4P1G6_BATDJ, F4P2U0_BATDJ, F4P3L3_BATDJ, F4P5R2_BATDJ, F4P623_BATDJ, F4P6Q0_BATDJ, F4P738_BATDJ, F4P902_BATDJ, F4P921_BATDJ, F4PCL1_BATDJ, F4PDU0_BATDJ, F4PEG2_BATDJ -> SUMOylation of DNA damage response and repair proteins, and Establishment of Sister Chromatid Cohesion
F4NSB9_BATDJ, F4NT18_BATDJ, F4NTQ1_BATDJ, F4NXE5_BATDJ, F4P0A4_BATDJ, F4P2U0_BATDJ, F4P3L3_BATDJ, F4P902_BATDJ, F4PCL1_BATDJ, F4PEG2_BATDJ -> Sister chromatid cohesion
F4NTQ1_BATDJ, F4NXE5_BATDJ, F4P0A4_BATDJ, F4P2U0_BATDJ, F4P3L3_BATDJ -> Mitotic cohesin complex, and Cohesin loading
F4NSY7_BATDJ, F4NSY8_BATDJ, F4NZZ5_BATDJ, F4P0N0_BATDJ, F4P1G6_BATDJ, F4P5R2_BATDJ, F4P623_BATDJ, F4P6Q0_BATDJ, F4P738_BATDJ, F4P921_BATDJ -> Smc5-Smc6 complex, and Negative regulation of transcription by RNA polymerase II
F4NZZ5_BATDJ, F4P0N0_BATDJ, F4P5R2_BATDJ, F4P623_BATDJ, F4P6Q0_BATDJ -> Smc5-Smc6 complex
F4NRM6_BATDJ, F4NTP4_BATDJ, UNG1, F4P043_BATDJ, NTH1, F4P1R7_BATDJ, F4P1X1_BATDJ, F4P4S4_BATDJ, F4P6D4_BATDJ, F4P7I5_BATDJ, F4PCH2_BATDJ, F4PEW8_BATDJ -> Mixed, incl. Base-excision repair, and POLB-Dependent Long Patch Base Excision Repair
F4NRM6_BATDJ, UNG1, NTH1, F4P6D4_BATDJ, F4PCH2_BATDJ, F4PEW8_BATDJ -> DNA N-glycosylase activity, and Endonuclease/Exonuclease/phosphatase family
F4NT13_BATDJ, F4NZI6_BATDJ, F4P6G8_BATDJ, F4PAL7_BATDJ, F4PC51_BATDJ, F4PCK1_BATDJ -> Reproduction, and Vacuolar protein processing
F4NRA9_BATDJ, F4NRX0_BATDJ, F4NW57_BATDJ, F4NWK3_BATDJ, F4NX35_BATDJ, F4NY04_BATDJ, F4P081_BATDJ, F4P0U9_BATDJ, F4P1W5_BATDJ, F4P237_BATDJ, F4P2R4_BATDJ, F4P7M0_BATDJ, F4PCK8_BATDJ, F4PD26_BATDJ, F4PDU4_BATDJ -> Mixed, incl. Nucleosome assembly, and DNA replication-dependent chromatin assembly
F4NRA9_BATDJ, F4NRX0_BATDJ, F4NW57_BATDJ, F4NY04_BATDJ, F4P081_BATDJ, F4P2R4_BATDJ, F4PCK8_BATDJ -> Mixed, incl. Formation of Senescence-Associated Heterochromatin Foci (SAHF), and H4 histone acetyltransferase activity
F4NSF3_BATDJ, F4NUA5_BATDJ, F4NYR6_BATDJ, F4NZC8_BATDJ, F4P336_BATDJ, F4PEL4_BATDJ -> Surfactant metabolism, and Outer kinetochore
F4NTA5_BATDJ, F4NUH1_BATDJ, F4NV14_BATDJ, F4NV99_BATDJ, F4NVX4_BATDJ, F4P0H5_BATDJ, F4P418_BATDJ, F4P5D9_BATDJ, F4PA45_BATDJ, F4PBT1_BATDJ, F4PDE6_BATDJ, F4PDS0_BATDJ, F4PF74_BATDJ, F4PFF2_BATDJ -> Mixed, incl. RNA-DNA hybrid ribonuclease activity, and Positive regulation of helicase activity
F4NRB3_BATDJ, F4NRJ2_BATDJ, F4NTZ9_BATDJ, F4NVP4_BATDJ, F4NWB6_BATDJ, F4P212_BATDJ, F4PBV0_BATDJ -> Mixed, incl. Set3 complex, and Chromo domain, conserved site
F4NTA5_BATDJ, F4NUH1_BATDJ, F4NVX4_BATDJ, F4P0H5_BATDJ, F4PBT1_BATDJ, F4PDE6_BATDJ, F4PFF2_BATDJ -> Mixed, incl. RNase H, and Positive regulation of helicase activity
F4NV14_BATDJ, F4NV99_BATDJ, F4P418_BATDJ, F4P5D9_BATDJ, F4PDS0_BATDJ -> Ribonuclease H2 complex, and Protein homotetramerization
F4NT60_BATDJ, F4NU28_BATDJ, F4NVV5_BATDJ, F4NW59_BATDJ, F4NYQ7_BATDJ, F4NYV7_BATDJ, F4P0T6_BATDJ, F4P149_BATDJ, F4P173_BATDJ, F4P353_BATDJ, F4P3Q9_BATDJ, EFM7, F4P4H1_BATDJ, F4P503_BATDJ, EFM4, F4PA44_BATDJ, F4PAI9_BATDJ, EFM5 -> Mixed, incl. Peptidyl-lysine monomethylation, and Lysine methyltransferase
F4NT60_BATDJ, F4NVV5_BATDJ, F4NW59_BATDJ, F4NYQ7_BATDJ, F4NYV7_BATDJ, F4P0T6_BATDJ, F4P149_BATDJ, F4P173_BATDJ, F4P353_BATDJ, F4P3Q9_BATDJ, F4P503_BATDJ, F4PA44_BATDJ, F4PAI9_BATDJ -> Mixed, incl. Peptidyl-lysine monomethylation, and Protein hydroxylation
F4NW59_BATDJ, F4NYQ7_BATDJ, F4NYV7_BATDJ, F4P173_BATDJ, F4P503_BATDJ -> Peptidyl-lysine monomethylation, and Lysine methyltransferase
F4NRI2_BATDJ, F4NRK4_BATDJ, F4NSD2_BATDJ, F4NSJ3_BATDJ, F4NT92_BATDJ, BATDEDRAFT_173, F4NTL2_BATDJ, F4NUS4_BATDJ, F4NV17_BATDJ, F4NW88_BATDJ, F4NWB2_BATDJ, F4NX26_BATDJ, F4NXN7_BATDJ, F4NY92_BATDJ, F4NYY6_BATDJ, F4NYY7_BATDJ, F4P102_BATDJ, F4P181_BATDJ, F4P193_BATDJ, F4P263_BATDJ, F4P2B7_BATDJ, F4P2F7_BATDJ, F4P3J1_BATDJ, F4P4B6_BATDJ, F4P4C1_BATDJ, F4P4T3_BATDJ, F4P4U1_BATDJ, F4P500_BATDJ, F4P511_BATDJ, F4P524_BATDJ, F4P593_BATDJ, F4P5F9_BATDJ, F4P5G3_BATDJ, F4P610_BATDJ, F4P6A6_BATDJ, F4P6Z2_BATDJ, F4P722_BATDJ, F4P9G9_BATDJ, F4P9S2_BATDJ, F4P9S7_BATDJ, F4PA10_BATDJ, F4PA73_BATDJ, F4PBV3_BATDJ, BATDEDRAFT_953, F4PDI2_BATDJ, F4PDM8_BATDJ, F4PDM9_BATDJ, F4PDY8_BATDJ, F4PEH2_BATDJ, F4PER9_BATDJ, F4PF94_BATDJ, F4PFE1_BATDJ -> ABC transporter-like, ATP-binding domain, and Inositol transporters
F4NRI2_BATDJ, F4NRK4_BATDJ, F4NSD2_BATDJ, F4NSJ3_BATDJ, F4NT92_BATDJ, BATDEDRAFT_173, F4NTL2_BATDJ, F4NUS4_BATDJ, F4NW88_BATDJ, F4NWB2_BATDJ, F4NX26_BATDJ, F4NXN7_BATDJ, F4NYY7_BATDJ, F4P102_BATDJ, F4P181_BATDJ, F4P193_BATDJ, F4P263_BATDJ, F4P2B7_BATDJ, F4P2F7_BATDJ, F4P3J1_BATDJ, F4P4B6_BATDJ, F4P4C1_BATDJ, F4P4T3_BATDJ, F4P4U1_BATDJ, F4P500_BATDJ, F4P511_BATDJ, F4P524_BATDJ, F4P5F9_BATDJ, F4P5G3_BATDJ, F4P610_BATDJ, F4P6A6_BATDJ, F4P6Z2_BATDJ, F4P9G9_BATDJ, F4P9S2_BATDJ, F4P9S7_BATDJ, F4PA10_BATDJ, F4PA73_BATDJ, F4PBV3_BATDJ, BATDEDRAFT_953, F4PDI2_BATDJ, F4PDM8_BATDJ, F4PDM9_BATDJ, F4PEH2_BATDJ, F4PER9_BATDJ, F4PF94_BATDJ, F4PFE1_BATDJ -> ABC transporter-like, ATP-binding domain, and Inositol transporters
F4NRI2_BATDJ, F4NRK4_BATDJ, F4NSD2_BATDJ, F4NSJ3_BATDJ, F4NT92_BATDJ, BATDEDRAFT_173, F4NTL2_BATDJ, F4NUS4_BATDJ, F4NW88_BATDJ, F4NWB2_BATDJ, F4NXN7_BATDJ, F4P102_BATDJ, F4P181_BATDJ, F4P193_BATDJ, F4P263_BATDJ, F4P2F7_BATDJ, F4P3J1_BATDJ, F4P4B6_BATDJ, F4P4C1_BATDJ, F4P4T3_BATDJ, F4P4U1_BATDJ, F4P500_BATDJ, F4P511_BATDJ, F4P524_BATDJ, F4P5F9_BATDJ, F4P5G3_BATDJ, F4P610_BATDJ, F4P6A6_BATDJ, F4P6Z2_BATDJ, F4P9G9_BATDJ, F4P9S2_BATDJ, F4P9S7_BATDJ, F4PA73_BATDJ, F4PBV3_BATDJ, BATDEDRAFT_953, F4PDI2_BATDJ, F4PDM8_BATDJ, F4PDM9_BATDJ, F4PEH2_BATDJ, F4PER9_BATDJ, F4PF94_BATDJ -> ABC transporter transmembrane region, and ABC transporter family G domain
F4NRI2_BATDJ, F4NRK4_BATDJ, F4NSD2_BATDJ, F4NSJ3_BATDJ, F4NT92_BATDJ, BATDEDRAFT_173, F4NTL2_BATDJ, F4NUS4_BATDJ, F4NW88_BATDJ, F4NWB2_BATDJ, F4NXN7_BATDJ, F4P102_BATDJ, F4P193_BATDJ, F4P263_BATDJ, F4P3J1_BATDJ, F4P4C1_BATDJ, F4P4T3_BATDJ, F4P4U1_BATDJ, F4P500_BATDJ, F4P511_BATDJ, F4P524_BATDJ, F4P5F9_BATDJ, F4P5G3_BATDJ, F4P6A6_BATDJ, F4P6Z2_BATDJ, F4P9G9_BATDJ, F4PA73_BATDJ, F4PBV3_BATDJ, BATDEDRAFT_953, F4PDI2_BATDJ, F4PDM8_BATDJ, F4PDM9_BATDJ, F4PEH2_BATDJ, F4PER9_BATDJ, F4PF94_BATDJ -> ABC transporter transmembrane region, and ABC transporter family G domain
F4NRI2_BATDJ, F4NRK4_BATDJ, F4NSD2_BATDJ, F4NSJ3_BATDJ, BATDEDRAFT_173, F4NW88_BATDJ, F4NWB2_BATDJ, F4P102_BATDJ, F4P193_BATDJ, F4P3J1_BATDJ, F4P4C1_BATDJ, F4P4U1_BATDJ, F4P500_BATDJ, F4P511_BATDJ, F4P524_BATDJ, F4P5F9_BATDJ, F4P5G3_BATDJ, F4P6A6_BATDJ, F4P6Z2_BATDJ, F4PA73_BATDJ, F4PEH2_BATDJ, F4PER9_BATDJ -> ABC transporter transmembrane region, and ABC transporter family G domain
